Pathway: Notch signaling pathway - Tetraodon nigroviridis (spotted green pufferfish)
KEGG pathway tng04330
Organism: Tetraodon nigroviridis (spotted green pufferfish) (Eukaryotes > Animals > Fishes > other Teleostei)
The steps and any description are KEGG's general ones. This genome's genes are matched to them by orthology.
Only part of this genome's gene assignments is listed here.
Class: Environmental Information Processing > Signal transduction

Interactions and regulation (reference wiring, genes placed by orthology)
GSTEN00005496G001 [FNG] group (GSTEN00005496G001 [FNG], GSTEN00006372G001 [FNG], GSTEN00015727G001 [FNG], GSTEN00034798G001 [FNG]) activates and inhibits GSTEN00013838G001 [NOTCH1]/GSTEN00029014G001 [NOTCH1]/GSTEN00012656G001 [NOTCH2].
GSTEN00013838G001 [NOTCH1]/GSTEN00029014G001 [NOTCH1]/GSTEN00012656G001 [NOTCH2] activates GSTEN00003779G001 [DTX] group (GSTEN00003779G001 [DTX], GSTEN00008210G001 [DTX], GSTEN00008634G001 [DTX], GSTEN00011469G001 [DTX], GSTEN00028129G001 [DTX]).
GSTEN00032359G001 [DLL] activates GSTEN00013838G001 [NOTCH1]/GSTEN00029014G001 [NOTCH1]/GSTEN00012656G001 [NOTCH2].
GSTEN00023297G001 [JAG2] activates and inhibits GSTEN00013838G001 [NOTCH1]/GSTEN00029014G001 [NOTCH1]/GSTEN00012656G001 [NOTCH2].
GSTEN00003450G001 [ADAM17]/GSTEN00032183G001 [ADAM17] activates GSTEN00013838G001 [NOTCH1]/GSTEN00029014G001 [NOTCH1]/GSTEN00012656G001 [NOTCH2].
GSTEN00004439G001 [NUMBL]/GSTEN00026793G001 [NUMBL] inhibits GSTEN00013838G001 [NOTCH1]/GSTEN00029014G001 [NOTCH1]/GSTEN00012656G001 [NOTCH2].
GSTEN00033838G001 [ITCH] inhibits GSTEN00013838G001 [NOTCH1]/GSTEN00029014G001 [NOTCH1]/GSTEN00012656G001 [NOTCH2] by ubiquitination.
The complex of GSTEN00034780G001 [APH1] + GSTEN00004436G001 [PSEN1]/GSTEN00004150G001 [PSEN2] activates GSTEN00013838G001 [NOTCH1]/GSTEN00029014G001 [NOTCH1]/GSTEN00012656G001 [NOTCH2].
GSTEN00021139G001 [DVL] inhibits GSTEN00013838G001 [NOTCH1]/GSTEN00029014G001 [NOTCH1]/GSTEN00012656G001 [NOTCH2].

Genes
GSTEN00021139G001: unnamed protein product [K02353]
GSTEN00013838G001: unnamed protein product [K02599]
GSTEN00029014G001: unnamed protein product [K02599]
GSTEN00019902G001: unnamed protein product [K04496; EC 1.1.1.428]
GSTEN00024971G001: unnamed protein product [K04496; EC 1.1.1.428]
GSTEN00035933G001: unnamed protein product [K04496; EC 1.1.1.428]
GSTEN00003560G001: unnamed protein product [K04497]
GSTEN00016046G001: unnamed protein product [K04497]
GSTEN00018114G001: unnamed protein product [K04497]
GSTEN00028784G001: unnamed protein product [K04497]
GSTEN00028785G001: unnamed protein product [K04497]
GSTEN00011900G001: unnamed protein product [K04498; EC 2.3.1.48]
GSTEN00013510G001: unnamed protein product [K04498; EC 2.3.1.48]
GSTEN00024248G001: unnamed protein product [K04498; EC 2.3.1.48]
GSTEN00026318G001: unnamed protein product [K04498; EC 2.3.1.48]
GSTEN00004436G001: unnamed protein product [K04505; EC 3.4.23.-]
GSTEN00004150G001: unnamed protein product [K04522; EC 3.4.23.-]
GSTEN00033838G001: unnamed protein product [K05632; EC 2.3.2.26]
GSTEN00005496G001: unnamed protein product [K05948; EC 2.4.1.222]
GSTEN00006372G001: unnamed protein product [K05948; EC 2.4.1.222]
GSTEN00015727G001: unnamed protein product [K05948; EC 2.4.1.222]
GSTEN00034798G001: unnamed protein product [K05948; EC 2.4.1.222]
GSTEN00032359G001: unnamed protein product [K06051]
GSTEN00011836G001: unnamed protein product [K06055]
GSTEN00022551G001: unnamed protein product [K06055]
GSTEN00004439G001: unnamed protein product [K06057]
GSTEN00026793G001: unnamed protein product [K06057]
GSTEN00003779G001: unnamed protein product [K06058; EC 2.3.2.27]
GSTEN00008210G001: unnamed protein product [K06058; EC 2.3.2.27]
GSTEN00008634G001: unnamed protein product [K06058; EC 2.3.2.27]
GSTEN00011469G001: unnamed protein product [K06058; EC 2.3.2.27]
GSTEN00028129G001: unnamed protein product [K06058; EC 2.3.2.27]
GSTEN00003450G001: unnamed protein product [K06059; EC 3.4.24.86]
GSTEN00032183G001: unnamed protein product [K06059; EC 3.4.24.86]
GSTEN00024280G001: unnamed protein product [K06061]
GSTEN00017461G001: unnamed protein product [K06062; EC 2.3.1.48]
GSTEN00022052G001: unnamed protein product [K06062; EC 2.3.1.48]
GSTEN00009146G001: unnamed protein product [K06067; EC 3.5.1.98]
GSTEN00017616G001: unnamed protein product [K06067; EC 3.5.1.98]
GSTEN00031367G001: unnamed protein product [K06067; EC 3.5.1.98]
GSTEN00034780G001: unnamed protein product [K06172]
GSTEN00012656G001: unnamed protein product [K20994]
GSTEN00023297G001: unnamed protein product [K21635]
GSTEN00023712G001: unnamed protein product [K23616]
GSTEN00034071G001: unnamed protein product [K23616]
